Target: Atp5mf
Organism: Rattus norvegicus (translated from human by orthology)
Identifier: D3ZAF6
Protein name: ATP synthase F(0) complex subunit f, mitochondrial

Regulation collected from pathway and interaction resources:
1. Signalling regulators without a cited paper, each activates Atp5mf: Irak3 [Wang]
2. Binding partners, no direction known: A0A0G2K736 [HPRD, SPIKE; PMID 16169070]; A0A0G2KA71 [HPRD, SPIKE; PMID 16169070]; A6HT69 [HPRD, SPIKE; PMID 16169070]; A6HZD4 [HPRD, SPIKE; PMID 16169070]; A6J7U4 [HPRD, SPIKE; PMID 16169070]; Arl8b [HPRD, SPIKE; PMID 16169070]; Capns1 [HPRD, SPIKE; PMID 16169070]; Creld1 [HPRD, SPIKE; PMID 16169070]; Fbp1 [HPRD, SPIKE; PMID 16169070]; Hap1 [HPRD, SPIKE; PMID 16169070, 16713569]; Lpp [HPRD, SPIKE; PMID 16169070]; Rplp1 [HPRD, SPIKE; PMID 16169070]